Organism: Drymodes brunneopygia. Proteins placed by automatic annotation (unreviewed entries).

Sub-pathway: CTP from cytidine
Step 1 of 3: uridine/cytidine kinase (EC 2.7.1.48). Genes: Uck2 (DRYBRU_R10411, A0A7L3K468)
  uridine + ATP = UMP + ADP + H(+) [RHEA:16825]
  cytidine + ATP = CMP + ADP + H(+) [RHEA:24674]
Step 1 of 3: uridine/cytidine kinase (EC 2.7.1.48). Genes: Uck1 (DRYBRU_R05454, A0A7L3KVS3)
  cytidine + ATP = CMP + ADP + H(+) [RHEA:24674]
  uridine + ATP = UMP + ADP + H(+) [RHEA:16825]

Pathway: CTP biosynthesis via salvage pathway (pyrimidine metabolism) in Drymodes brunneopygia.
